Flagellar assembly - Rossellomorea marisflavi
KEGG pathway rmf02040
Organism: Rossellomorea marisflavi (Prokaryotes > Bacteria > Bacilli > Rossellomorea)
Derived from the reference map by orthology, which does not show that the pathway is active here.
Class: Cellular Processes > Cell motility

Genes
- fliE (D5E69_10115): flagellar hook-basal body complex protein FliE [K02408]
- fliF (D5E69_10120): flagellar basal body M-ring protein FliF [K02409]
- fliG (D5E69_10125): flagellar motor switch protein FliG [K02410]
- fliH (D5E69_10130): flagellar assembly protein FliH [K02411]
- fliI (D5E69_10135): flagellar protein export ATPase FliI [K02412; EC 7.4.2.8]
- fliJ (D5E69_10140): flagellar biosynthesis chaperone FliJ [K02413]
- D5E69_10150: hypothetical protein [K02414]
- fliL (D5E69_10170): flagellar basal body-associated protein FliL [K02415]
- fliM (D5E69_10175): flagellar motor switch protein FliM [K02416]
- fliY (D5E69_10180): flagellar motor switch phosphatase FliY [K02417]
- D5E69_10190: flagella biosynthesis protein FliZ [K02418]
- fliP (D5E69_10195): flagellar type III secretion system pore protein FliP [K02419]
- fliQ (D5E69_10200): flagellar biosynthesis protein FliQ [K02420]
- fliR (D5E69_10205): flagellar type III secretion system protein FliR [K02421]
- flhA (D5E69_10215): flagellar biosynthesis protein FlhA [K02400]
- flhB (D5E69_10210): flagellar biosynthesis protein FlhB [K02401]
- flgB (D5E69_10105): flagellar basal body rod protein FlgB [K02387]
- flgC (D5E69_10110): flagellar basal body rod protein FlgC [K02388]
- flgD (D5E69_10155): flagellar hook assembly protein FlgD [K02389]
- D5E69_10160: flagellar hook-basal body complex protein [K02390]
- D5E69_20745: flagellar hook-basal body complex protein [K02391]
- D5E69_20740: flagellar hook-basal body complex protein [K02392]
- flgK (D5E69_19250): flagellar hook-associated protein FlgK [K02396]
- flgL (D5E69_19245): flagellar hook-associated protein FlgL [K02397]
- D5E69_19225: flagellin [K02406]
- D5E69_19210: flagellar hook-associated protein 2 [K02407]
- fliS (D5E69_19205): flagellar export chaperone FliS [K02422]
- D5E69_19200: flagellar protein FliT [K02423]
- motA (D5E69_03105): flagellar motor stator protein MotA [K02556]
- motP (D5E69_16555): flagellar motor protein MotP [K02556]
- motB (D5E69_03110): flagellar motor protein MotB [K02557]
- motB (D5E69_16550): flagellar motor protein MotB [K02557]
- flgM (D5E69_19260): flagellar biosynthesis anti-sigma factor FlgM [K02398]
- D5E69_03310: transporter substrate-binding domain-containing protein [K02424]
- D5E69_07995: transporter substrate-binding domain-containing protein [K02424]
- rpoD (D5E69_15030): RNA polymerase sigma factor RpoD [K03086]
- rpoN (D5E69_18635): RNA polymerase factor sigma-54 [K03092]
- D5E69_10255: FliA/WhiG family RNA polymerase sigma factor [K02405]
